Lipopolysaccharide biosynthesis in Agaricicola taiwanensis

Class: Bacterial outer membrane biogenesis. Proteins placed by automatic annotation (unreviewed entries).

Member: 3-deoxy-8-phosphooctulonate synthase (EC 2.5.1.55). Genes: kdsA (GCM10007276_22190, A0A8J3DV93)
  D-arabinose 5-phosphate + phosphoenolpyruvate + H2O = 3-deoxy-alpha-D-manno-2-octulosonate-8-phosphate + phosphate [RHEA:14053]
